# Lipid metabolism > lipid degradation > sphingolipid degradation > ceramidase activities

Organism: Phyllostachys edulis
Source: MapMan bin assignment (PLAZA 5.0)

Lipid metabolism > lipid degradation > sphingolipid degradation > ceramidase activities > neutral ceramidase (NCER) (2):
- PH02Gene40337
- PH02Gene20953

Lipid metabolism > lipid degradation > sphingolipid degradation > ceramidase activities > alkaline ceramidase (ACER) (2):
PH02Gene31911 PH02Gene37276

Lipid metabolism > lipid degradation > sphingolipid degradation > ceramidase activities > alkaline ceramidase (TOD1) (1):
PH02Gene31979

Identifier: 5.7.5.2
Parent bin: Lipid metabolism > lipid degradation > sphingolipid degradation
Child terms with annotated genes: Lipid metabolism > lipid degradation > sphingolipid degradation > ceramidase activities > neutral ceramidase (NCER) (2); Lipid metabolism > lipid degradation > sphingolipid degradation > ceramidase activities > alkaline ceramidase (ACER) (2); Lipid metabolism > lipid degradation > sphingolipid degradation > ceramidase activities > alkaline ceramidase (TOD1) (1)
